Shewanella baltica OS223
========================

Carbohydrate-active enzymes of this genome, by CAZy family (locus or protein name [GenBank protein]).
Taxonomy ID: 407976
Lineage: cellular organisms; Bacteria; Pseudomonadati; Pseudomonadota; Gammaproteobacteria; Alteromonadales; Shewanellaceae; Shewanella; Shewanella baltica
Glycoside Hydrolases (GH) in 48 proteins; GlycosylTransferases (GT) in 24 proteins; Carbohydrate Esterases (CE) in 3 proteins; Auxiliary Activitys (AA) in 1 proteins; Carbohydrate-Binding Modules (CBM) in 12 proteins

GH1 (1): Sbal223_3174 [ACK47659.1]
GH2 (1): Sbal223_1071 [ACK45586.1]
GH3 (2): Sbal223_1943 [ACK46448.1]; Sbal223_3172 [ACK47657.1]
GH13 (4): Sbal223_2299 [ACK46798.1]; Sbal223_0065 [ACK44609.1]; Sbal223_2302 [ACK46801.1]; Sbal223_2303 [ACK46802.1]
GH15 (1): Sbal223_2010 [ACK46514.1]
GH18+CBM5 (1): Sbal223_1284 [ACK45793.1]
GH20 (2): Sbal223_2949 [ACK47435.1]; Sbal223_3212 [ACK47697.1]
GH23 (3): Sbal223_1382 [ACK45890.1]; Sbal223_4205 [ACK48671.1]; Sbal223_2285 [ACK46784.1]
GH23+CBM50+CBM50 (1): Sbal223_0648 [ACK45168.1]
GH23+CBM50+CBM50+CBM50 (1): Sbal223_2328 [ACK46827.1]
GH24 (2): Sbal223_0776 [ACK45294.1]; Sbal223_2603 [ACK47094.1]
GH43 (5): Sbal223_2143 [ACK46646.1]; Sbal223_2154 [ACK46656.1]; Sbal223_2151 [ACK46654.1]; Sbal223_2156 [ACK46658.1]; Sbal223_2161 [ACK46663.1]
GH43+CBM13 (1): Sbal223_2157 [ACK46659.1]
GH57 (1): Sbal223_1400 [ACK45907.1]
GH65 (1): Sbal223_2962 [ACK47448.1]
GH73 (1): Sbal223_1424 [ACK45931.1]
GH77 (1): Sbal223_3029 [ACK47514.1]
GH97 (2): Sbal223_2017 [ACK46521.1]; Sbal223_2159 [ACK46661.1]
GH103 (3): Sbal223_2422 [ACK46917.1]; Sbal223_1090 [ACK45605.1]; Sbal223_1755 [ACK46260.1]
GH109 (1): Sbal223_1564 [ACK46069.1]
GH146 (1): Sbal223_2153 [ACK46655.1]
GH147 (1): Sbal223_1076 [ACK45591.1]
GH186 (3): Sbal223_3412 [ACK47896.1]; Sbal223_1785 [ACK46290.1]; Sbal223_2397 [ACK46892.1]
GHnc (4): Sbal223_2226 [ACK46725.1]; Sbal223_3258 [ACK47742.1]; Sbal223_1089 [ACK45604.1]; Sbal223_1891 [ACK46396.1]
GT1 (1): Sbal223_0450 [ACK44984.1]
GT2 (3): Sbal223_2396 [ACK46891.1]; Sbal223_4272 [ACK48738.1]; Sbal223_0345 [ACK44880.1]
GT4 (5): Sbal223_4280 [ACK48746.1]; Sbal223_4277 [ACK48743.1]; Sbal223_1479 [ACK45986.1]; Sbal223_1483 [ACK45990.1]; Sbal223_4278 [ACK48744.1]
GT5 (1): Sbal223_3023 [ACK47508.1]
GT9 (1): Sbal223_4281 [ACK48747.1]
GT19 (1): Sbal223_2889 [ACK47375.1]
GT28 (1): Sbal223_0427 [ACK44961.1]
GT30 (1): Sbal223_4283 [ACK48749.1]
GT35 (1): Sbal223_3026 [ACK47511.1]
GT51 (3): Sbal223_4009 [ACK48482.1]; Sbal223_0948 [ACK45466.1]; Sbal223_3685 [ACK48163.1]
GT83 (1): Sbal223_4270 [ACK48736.1]
GT104 (1): Sbal223_2244 [ACK46743.1]
GT119 (2): Sbal223_0426 [ACK44960.1]; Sbal223_1091 [ACK45606.1]
GTnc (2): Sbal223_1517 [ACK46022.1]; Sbal223_1477 [ACK45984.1]
CE4+CBM12 (1): Sbal223_2943 [ACK47429.1]
CE9 (1): Sbal223_3209 [ACK47694.1]
CE11 (1): Sbal223_0432 [ACK44966.1]
AA10+CBM73 (1): Sbal223_3390 [ACK47874.1]
CBM5+GH18+CBM5 (1): Sbal223_1860 [ACK46365.1]
CBM41+CBM48+GH13 (1): Sbal223_3074 [ACK47559.1]
CBM48+GH13 (2): Sbal223_3028 [ACK47513.1]; Sbal223_3027 [ACK47512.1]
CBM50 (1): Sbal223_3713 [ACK48191.1]